Phytohormone action > salicylic acid > transport
Daucus carota, MapMan bin assignment (PLAZA 5.0)

Identifier: 11.8.4
Parent bin: Phytohormone action > salicylic acid
Child terms with annotated genes: Phytohormone action > salicylic acid > transport > salicylic acid transporter (EDS5) (3)

Phytohormone action > salicylic acid > transport > salicylic acid transporter (EDS5) (3):
- DCAR_003646
- DCAR_003677
- DCAR_028948
